pentose phosphate pathway (partial) in Candidatus Merdicola faecigallinarum
Subsystem of Merdicola_faecigallinarum_corn_gapFilled_adapted (ParkinsonLab/Chicken_microbiome), a genome-scale metabolic model of Candidatus Merdicola faecigallinarum. It holds 11 reactions and 1 gene.

reaction | equation | compartment | EC | gene rule | PMID
D-Ribulose-5-phosphate 3-epimerase | D-Ribulose5-phosphate ⇌ D-Xylulose5-phosphate | cytosol | 5.1.3.1 | - | -
D-Fructose 6-phosphate:D-glyceraldehyde-3-phosphate glycolaldehyde transferase | D-fructose-6-phosphate + Glyceraldehyde3-phosphate ⇌ D-Xylulose5-phosphate + D-Erythrose4-phosphate | cytosol | 2.2.1.1 | k141_121_6198_7982 | -
Sedoheptulose-7-phosphate:D-glyceraldehyde-3-phosphate glycolaldehyde transferase | Glyceraldehyde3-phosphate + Sedoheptulose7-phosphate ⇌ ribose-5-phosphate + D-Xylulose5-phosphate | cytosol | 2.2.1.1 | k141_121_6198_7982 | -
sedoheptulose-7-phosphate:D-glyceraldehyde-3-phosphate glycolaldehydetransferase | ribose-5-phosphate + Aminofructose 6-phosphate ⇌ Sedoheptulose7-phosphate + Iminoerythrose 4-phosphate | cytosol | 2.2.1.1 | k141_121_6198_7982 | -
D-Sedoheptulose-7-phosphate:thiamin diphosphate glycolaldehydetransferase | Sedoheptulose7-phosphate + TPP ⇌ ribose-5-phosphate + 2-(1,2-Dihydroxyethyl)-TPP | cytosol | 2.2.1.1 | k141_121_6198_7982 | -
D-xylulose-5-phosphate:thiamin diphosphate glycolaldehydetransferase | D-Xylulose5-phosphate + TPP ⇌ Glyceraldehyde3-phosphate + 2-(1,2-Dihydroxyethyl)-TPP | cytosol | 2.2.1.1 | k141_121_6198_7982 | -
Sedoheptulose-7-phosphate:D-glyceraldehyde-3-phosphate glycolaldehyde transferase | Glyceraldehyde3-phosphate + Sedoheptulose7-phosphate ⇌ D-Xylulose5-phosphate + alpha-D-Ribose 5-phosphate | cytosol | 2.2.1.1 | k141_121_6198_7982 | -
beta-D-Fructose 6-phosphate:D-glyceraldehyde-3-phosphate glycolaldehyde transferase | Glyceraldehyde3-phosphate + 6-O-phosphonato-beta-D-fructofuranose ⇌ D-Xylulose5-phosphate + D-Erythrose4-phosphate | cytosol | 2.2.1.1 | k141_121_6198_7982 | -
sedoheptulose-7-phosphate:D-glyceraldehyde-3-phosphate glycolaldehydetransferase | Aminofructose 6-phosphate + alpha-D-Ribose 5-phosphate ⇌ Sedoheptulose7-phosphate + Iminoerythrose 4-phosphate | cytosol | 2.2.1.1 | k141_121_6198_7982 | -
D-Sedoheptulose-7-phosphate:thiamin diphosphate glycolaldehydetransferase | Sedoheptulose7-phosphate + TPP ⇌ 2-(1,2-Dihydroxyethyl)-TPP + alpha-D-Ribose 5-phosphate | cytosol | 2.2.1.1 | k141_121_6198_7982 | -
Ribulose Phosphate 3 Epimerase | L-ribulose-5-phosphate ⇌ L-Xylulose 5-phosphate | cytosol | 5.1.3.1 | - | -